Organism: Maritalea mobilis. Proteins placed by automatic annotation (unreviewed entries).

Sub-pathway: menaquinol from 1,4-dihydroxy-2-naphthoate
Step 2 of 2: demethylmenaquinone methyltransferase (EC 2.1.1.163); 2-methoxy-6-polyprenyl-1,4-benzoquinol methylase (EC 2.1.1.201). Genes: ubiE (ATL17_3013, A0A4R6VJQ5)
  a 2-demethylmenaquinol + S-adenosyl-L-methionine = a menaquinol + S-adenosyl-L-homocysteine + H(+) [RHEA:42640]
  a 2-methoxy-6-(all-trans-polyprenyl)benzene-1,4-diol + S-adenosyl-L-methionine = a 5-methoxy-2-methyl-3-(all-trans-polyprenyl)benzene-1,4-diol + S-adenosyl-L-homocysteine + H(+) [RHEA:28286]

Pathway: menaquinone biosynthesis (quinol/quinone metabolism) in Maritalea mobilis.
